A KEGG organism pathway
Organism: Streptomonospora litoralis (Prokaryotes > Bacteria > Actinomycetota > Streptomonospora)
The steps and any description are KEGG's general ones. This genome's genes are matched to them by orthology.

Genes:
EKD16_00245: 16S ribosomal RNA [K01977]
EKD16_00880: 16S ribosomal RNA [K01977]
EKD16_02965: 16S ribosomal RNA [K01977]
EKD16_05520: 16S ribosomal RNA [K01977]
EKD16_16480: 16S ribosomal RNA [K01977]
EKD16_00250: 23S ribosomal RNA [K01980]
EKD16_00885: 23S ribosomal RNA [K01980]
EKD16_02970: 23S ribosomal RNA [K01980]
EKD16_05525: 23S ribosomal RNA [K01980]
EKD16_16475: 23S ribosomal RNA [K01980]
EKD16_00255: 5S ribosomal RNA [K01985]
EKD16_00890: 5S ribosomal RNA [K01985]
EKD16_02975: 5S ribosomal RNA [K01985]
EKD16_05530: 5S ribosomal RNA [K01985]
EKD16_16470: 5S ribosomal RNA [K01985]
rplA (EKD16_21090): large subunit ribosomal protein L1 [K02863]
rplJ (EKD16_21080): large subunit ribosomal protein L10 [K02864]
rplK (EKD16_21095): large subunit ribosomal protein L11 [K02867]
rplN (EKD16_20980): large subunit ribosomal protein L14 [K02874]
rplO (EKD16_20935): large subunit ribosomal protein L15 [K02876]
rplP (EKD16_20995): large subunit ribosomal protein L16 [K02878]
rplQ (EKD16_20885): large subunit ribosomal protein L17 [K02879]
rplR (EKD16_20950): large subunit ribosomal protein L18 [K02881]
rplT (EKD16_16620): large subunit ribosomal protein L20 [K02887]
rplU (EKD16_17840): large subunit ribosomal protein L21 [K02888]
rplV (EKD16_21005): large subunit ribosomal protein L22 [K02890]
rplW (EKD16_21020): large subunit ribosomal protein L23 [K02892]
rplX (EKD16_20975): large subunit ribosomal protein L24 [K02895]
rplY (EKD16_20340): large subunit ribosomal protein L25 [K02897]
rpmA (EKD16_17835): large subunit ribosomal protein L27 [K02899]
rpmB (EKD16_19660): large subunit ribosomal protein L28 [K02902]
rpmC (EKD16_20990): large subunit ribosomal protein L29 [K02904]
rplC (EKD16_21030): large subunit ribosomal protein L3 [K02906]
rpmD (EKD16_20940): large subunit ribosomal protein L30 [K02907]
rpmE (EKD16_05220): large subunit ribosomal protein L31 [K02909]
rpmF (EKD16_19625): large subunit ribosomal protein L32 [K02911]
rpmG (EKD16_21150): large subunit ribosomal protein L33 [K02913]
rpmH (EKD16_25015): large subunit ribosomal protein L34 [K02914]
rpmI (EKD16_16625): large subunit ribosomal protein L35 [K02916]
rpmJ (EKD16_20905): large subunit ribosomal protein L36 [K02919]
rplD (EKD16_21025): large subunit ribosomal protein L4 [K02926]
rplE (EKD16_20970): large subunit ribosomal protein L5 [K02931]
rplL (EKD16_21075): large subunit ribosomal protein L7/L12 [K02935]
rplI (EKD16_24880): large subunit ribosomal protein L9 [K02939]
rpsK (EKD16_20895): small subunit ribosomal protein S11 [K02948]
rpsL (EKD16_21055): small subunit ribosomal protein S12 [K02950]
rpsM (EKD16_20900): small subunit ribosomal protein S13 [K02952]
rpsZ (EKD16_20965): small subunit ribosomal protein S14 [K02954]
rpsO (EKD16_19050): small subunit ribosomal protein S15 [K02956]
rpsP (EKD16_19550): small subunit ribosomal protein S16 [K02959]
rpsQ (EKD16_20985): small subunit ribosomal protein S17 [K02961]
rpsR (EKD16_24885): small subunit ribosomal protein S18 [K02963]
rpsS (EKD16_21010): small subunit ribosomal protein S19 [K02965]
rpsB (EKD16_19490): small subunit ribosomal protein S2 [K02967]
rpsT (EKD16_07515): 30S ribosomal protein S20 [K02968]
rpsC (EKD16_21000): small subunit ribosomal protein S3 [K02982]
rpsD (EKD16_09950): small subunit ribosomal protein S4 [K02986]
rpsE (EKD16_20945): small subunit ribosomal protein S5 [K02988]
rpsF (EKD16_24895): small subunit ribosomal protein S6 [K02990]
rpsG (EKD16_21050): small subunit ribosomal protein S7 [K02992]
rpsH (EKD16_20960): small subunit ribosomal protein S8 [K02994]
rpsI (EKD16_20860): small subunit ribosomal protein S9 [K02996]

Name of this pathway: Ribosome - Streptomonospora litoralis
KEGG pathway strr03010
Class: Genetic Information Processing > Translation
